A KEGG organism pathway
Organism: Hippoglossus stenolepis (Pacific halibut) (Eukaryotes > Animals > Fishes > other Teleostei)
The steps and any description are KEGG's general ones. This genome's genes are matched to them by orthology.

## Interactions and regulation (reference wiring, genes placed by orthology)
* egfra/118098524 [EGFR] activates grb2b.
* sos2/118120279 [SOS] binds grb2b.
* kras/zgc:55558 binds grb2b.
* kras/zgc:55558 activates braf.
* braf phosphorylates map2k1.
* map2k1 phosphorylates mapk1/mapk3.
* mapk1/mapk3 phosphorylates ets1.
* mapk1/mapk3 inhibits etv6/etv7.

## Genes
* spire2 (118110269): spire [K02098]
* spire1b (118114314): spire [K02098]
* spire1a (118124759): spire [K02098]
* piwil1 (118114786): piwi-like protein 1 [K02156]
* piwil2 (118114971): piwi-like protein 2 isoform X1 [K02156]
* fmn2b (118101093): formin 2 [K02184]
* fmn2a (118119324): formin 2 [K02184]
* notch1a (118097978): Notch 1 [K02599]
* notch1b (124852364): Notch 1 [K02599]
* 118112059: cytoplasmic polyadenylation element-binding protein 4 isoform X1 [K02602]
* cpeb3 (118118740): cytoplasmic polyadenylation element-binding protein 3 isoform X1 [K02602]
* cpeb1b (118119165): cytoplasmic polyadenylation element-binding protein 1 isoform X2 [K02602]
* cpeb2 (118120810): cytoplasmic polyadenylation element-binding protein 2 isoform X1 [K02602]
* cpeb4b (118122651): cytoplasmic polyadenylation element-binding protein 4b isoform X1 [K02602]
* ets1 (118106116): protein C-ets-1 isoform X1 [K02678]
* sos2 (118116998): son of sevenless homolog 2 isoform X1 [K03099]
* 118120279: son of sevenless [K03099]
* etv6 (118101625): transcription factor ETV6 isoform X1 [K03211]
* etv7 (118110657): transcription factor ETV7 isoform X1 [K03211]
* 118098524: melanoma receptor tyrosine-protein kinase isoform X1 [K04361; EC 2.7.10.1]
* egfra (118117214): epidermal growth factor receptor [K04361; EC 2.7.10.1]
* grb2b (118123567): growth factor receptor-bound protein 2b isoform X1 [K04364]
* braf (118101548): serine/threonine-protein kinase B-raf isoform X1 [K04365; EC 2.7.11.1]
* map2k1 (118109512): dual specificity mitogen-activated protein kinase kinase 1 [K04368; EC 2.7.12.2]
* mapk1 (118114727): mitogen-activated protein kinase 1 [K04371; EC 2.7.11.24]
* mapk3 (118122982): mitogen-activated protein kinase 3 [K04371; EC 2.7.11.24]
* kras (118109259): GTPase KRas isoform X1 [K07827]
* zgc:55558 (118123859): GTPase KRas isoform X1 [K07827]
* notch2 (124854658): Notch 2 [K20994]
* notch3 (118123799): Notch 3 [K20995]

This pathway is Dorso-ventral axis formation - Hippoglossus stenolepis (Pacific halibut).
KEGG pathway hsp04320
Class: Organismal Systems > Development and regeneration
